Organism: Hymenobacter lapidiphilus. Proteins placed by automatic annotation (unreviewed entries).

Sub-pathway: nicotinate D-ribonucleotide from nicotinate
Step 1 of 1: nicotinate phosphoribosyltransferase (EC 6.3.4.21). Genes: HW554_03420 (A0A7Y7PM22)
  5-phospho-alpha-D-ribose 1-diphosphate + nicotinate + ATP + H2O = nicotinate beta-D-ribonucleotide + ADP + phosphate + diphosphate [RHEA:36163]

Sub-pathway: quinolinate from L-kynurenine
Step 1 of 3: kynurenine 3-monooxygenase (EC 1.14.13.9). Genes: kmo (HW554_10345, A0A7Y7PPM9)
  L-kynurenine + NADPH + O2 + H(+) = 3-hydroxy-L-kynurenine + NADP(+) + H2O [RHEA:20545]
Step 2 of 3: kynureninase (EC 3.7.1.3). Genes: kynU (HW554_10325, A0A7Y7U5C9)
  3-hydroxy-L-kynurenine + H2O = 3-hydroxyanthranilate + L-alanine + H(+) [RHEA:25143]
  L-kynurenine + H2O = anthranilate + L-alanine + H(+) [RHEA:16813]
Step 3 of 3: 3-hydroxyanthranilate 3,4-dioxygenase (EC 1.13.11.6). Genes: nbaC (HW554_10320, A0A7Y7U6M7)
  3-hydroxyanthranilate + O2 = (2Z,4Z)-2-amino-3-carboxymuconate 6-semialdehyde [RHEA:17953]

Sub-pathway: nicotinate D-ribonucleotide from quinolinate
Step 1 of 1: nicotinate-nucleotide diphosphorylase (carboxylating) (EC 2.4.2.19). Genes: nadC (HW554_05185, A0A7Y7PMM6)
  nicotinate beta-D-ribonucleotide + CO2 + diphosphate = quinolinate + 5-phospho-alpha-D-ribose 1-diphosphate + 2 H(+) [RHEA:12733]

Sub-pathway: deamido-NAD(+) from nicotinate D-ribonucleotide
Step 1 of 1: nicotinate-nucleotide adenylyltransferase (EC 2.7.7.18). Genes: nadD (HW554_17565, A0A7Y7PS42)
  nicotinate beta-D-ribonucleotide + ATP + H(+) = deamido-NAD(+) + diphosphate [RHEA:22860]

Sub-pathway: NAD(+) from deamido-NAD(+) (L-Gln route)
Step 1 of 1: NAD(+) synthase (glutamine-hydrolyzing) (EC 6.3.5.1). Genes: nadE (HW554_14845, A0A7Y7U666)
  deamido-NAD(+) + L-glutamine + ATP + H2O = L-glutamate + AMP + diphosphate + NAD(+) + H(+) [RHEA:24384]

Pathway: NAD(+) biosynthesis (cofactor biosynthesis) in Hymenobacter lapidiphilus.
